A KEGG organism pathway
Organism: Sphingomonas sanxanigenens (Prokaryotes > Bacteria > Alphaproteobacteria > Sphingomonas)
Derived from the reference map by orthology, which does not show that the pathway is active here.

## Reactions
  2-Hydroxy-2,4-pentadienoate => 4-Hydroxy-2-oxopentanoate. 2-Hydroxy-2,4-pentadienoate + H2O <=> 4-Hydroxy-2-oxopentanoate (R02601, EC 4.2.1.80). Catalysed by 2-keto-4-pentenoate hydratase: NX02_10235, NX02_18950; 2-oxopent-4-enoate/cis-2-oxohex-4-enoate hydratase: NX02_12710.
  4-Hydroxy-2-oxopentanoate => Pyruvate + Acetaldehyde. Acetaldehyde + Pyruvate <=> 4-Hydroxy-2-oxopentanoate (R00750, EC 4.1.3.39). Catalysed by 4-hydroxy 2-oxovalerate aldolase: NX02_12700, NX02_19005.
  Acetaldehyde <=> Acetyl-CoA. Acetaldehyde + CoA + NAD+ <=> Acetyl-CoA + NADH + H+ (R00228, EC 1.2.1.10). Catalysed by acetaldehyde dehydrogenase: NX02_12705, NX02_19000.
  2-Hydroxy-5-methyl-cis,cis-muconate <=> 2-Oxo-5-methyl-cis-muconate (R05389, EC 5.3.2.6). Catalysed by 4-oxalocrotonate tautomerase: NX02_07480.
  2-Hydroxy-cis-hex-2,4-dienoate => 4-Hydroxy-2-oxohexanoic acid. 2-Hydroxy-cis-hex-2,4-dienoate + H2O <=> 4-Hydroxy-2-oxohexanoic acid (R05864, EC 4.2.1.132). Catalysed by 2-oxopent-4-enoate/cis-2-oxohex-4-enoate hydratase: NX02_12710.

Name of this pathway: Xylene degradation - Sphingomonas sanxanigenens
KEGG pathway ssan00622
Class: Metabolism > Xenobiotics biodegradation and metabolism
